One subsystem of ecHumanGEM (ecModels, model), a genome-scale metabolic model of Homo sapiens: 606 reactions and 144 genes (part 2 of 2).

reaction | equation | compartment | EC | gene rule | PMID
(No1) | 9.6117e-07 prot_P15309 [cytosol] + pmet_HMR_4450 [extracellular] => guanosine [extracellular] + Pi [extracellular] | several | - | ACP3 | -
(No2) | 9.6117e-07 prot_P49902 [cytosol] + pmet_HMR_4450 [extracellular] => guanosine [extracellular] + Pi [extracellular] | several | - | NT5C2 | -
(No3) | 9.6117e-07 prot_Q9BXI3 [cytosol] + pmet_HMR_4450 [extracellular] => guanosine [extracellular] + Pi [extracellular] | several | - | NT5C1A | -
(No4) | 9.6117e-07 prot_Q9H0P0 [cytosol] + pmet_HMR_4450 [extracellular] => guanosine [extracellular] + Pi [extracellular] | several | - | NT5C3A | -
(No5) | 2.8607e-07 prot_Q8TCD5 [cytosol] + pmet_HMR_4450 [extracellular] => guanosine [extracellular] + Pi [extracellular] | several | - | NT5C | -
(No6) | 9.6117e-07 prot_P21589 [cytosol] + pmet_HMR_4450 [extracellular] => guanosine [extracellular] + Pi [extracellular] | several | - | NT5E | -
(No7) | 9.6117e-07 prot_Q969T7 [cytosol] + pmet_HMR_4450 [extracellular] => guanosine [extracellular] + Pi [extracellular] | several | - | NT5C3B | -
(No8) | 2.8607e-07 prot_Q9NYW8 [cytosol] + pmet_HMR_4450 [extracellular] => guanosine [extracellular] + Pi [extracellular] | several | - | RBAK | -
(No9) | 9.6117e-07 prot_Q96P26 [cytosol] + pmet_HMR_4450 [extracellular] => guanosine [extracellular] + Pi [extracellular] | several | - | NT5C1B | -
(No10) | 2.8607e-07 prot_Q9NPB1 [cytosol] + pmet_HMR_4450 [extracellular] => guanosine [extracellular] + Pi [extracellular] | several | - | NT5M | -
(No2) | 2.6787e-06 prot_P49961 [cytosol] + pmet_HMR_4134 [extracellular] => GMP [extracellular] + H+ [extracellular] + Pi [extracellular] | several | - | ENTPD1 | -
(No3) | 2.6787e-06 prot_O75355 [cytosol] + pmet_HMR_4134 [extracellular] => GMP [extracellular] + H+ [extracellular] + Pi [extracellular] | several | - | ENTPD3 | -
(No4) | 0.030864 prot_Q8WVQ1 [cytosol] + pmet_HMR_4134 [extracellular] => GMP [extracellular] + H+ [extracellular] + Pi [extracellular] | several | - | CANT1 | -
(No5) | 0.030864 prot_O75356 [cytosol] + pmet_HMR_4134 [extracellular] => GMP [extracellular] + H+ [extracellular] + Pi [extracellular] | several | - | ENTPD5 | -
(No6) | 2.6787e-06 prot_Q5MY95 [cytosol] + pmet_HMR_4134 [extracellular] => GMP [extracellular] + H+ [extracellular] + Pi [extracellular] | several | - | ENTPD8 | -
(No7) | 0.030864 prot_Q9Y227 [cytosol] + pmet_HMR_4134 [extracellular] => GMP [extracellular] + H+ [extracellular] + Pi [extracellular] | several | - | ENTPD4 | -
(No8) | 0.030864 prot_O75354 [cytosol] + pmet_HMR_4134 [extracellular] => GMP [extracellular] + H+ [extracellular] + Pi [extracellular] | several | - | ENTPD6 | -
(No1) | ADP [mitochondria] + GDP [mitochondria] + 2.1368e-06 prot_Q16774 [cytosol] => ATP [mitochondria] + GMP [mitochondria] | several | - | GUK1 | -
HMR_4451 | ADP + GMP + H+ => ATP + guanosine | mitochondria | 2.7.1.73 | - | -
(reversible) (No1) | ATP [mitochondria] + GMP [mitochondria] + 2.1368e-06 prot_Q16774 [cytosol] => ADP [mitochondria] + GDP [mitochondria] | several | - | GUK1 | -
(No1) | GTP + H2O + 0.03655 prot_Q9BY32 => GMP + H+ + PPi | cytosol | - | ITPA | -
(arm) | GDP + H+ + PEP => pmet_HMR_4171 | cytosol | - | PKM or PKLR | -
(No1) | 2.3501e-07 prot_P14618 + pmet_HMR_4171 => GTP + pyruvate | cytosol | - | PKM | -
(No2) | 2.3501e-07 prot_P30613 + pmet_HMR_4171 => GTP + pyruvate | cytosol | - | PKLR | -
(arm) | H2O + ITP => pmet_HMR_4290 | extracellular | - | ENTPD1 or ENTPD3 or ENTPD8 | -
(No1) | 2.638e-06 prot_P49961 [cytosol] + pmet_HMR_4290 [extracellular] => H+ [extracellular] + IDP [extracellular] + Pi [extracellular] | several | - | ENTPD1 | -
(No2) | 2.638e-06 prot_O75355 [cytosol] + pmet_HMR_4290 [extracellular] => H+ [extracellular] + IDP [extracellular] + Pi [extracellular] | several | - | ENTPD3 | -
(No3) | 2.638e-06 prot_Q5MY95 [cytosol] + pmet_HMR_4290 [extracellular] => H+ [extracellular] + IDP [extracellular] + Pi [extracellular] | several | - | ENTPD8 | -
(arm) | ATP + thioredoxin => pmet_HMR_4611 | cytosol | - | (RRM2B and TXN2 and RRM1 and RRM2) or (RRM2B and TXN and RRM1 and RRM2) | -
(No1) | pmet_HMR_4611 + 0.00095785 prot_P23921 + 0.00095785 prot_P31350 + 0.00095785 prot_Q7LG56 + 0.00095785 prot_Q99757 => dATP + H2O + oxidized thioredoxin | cytosol | - | RRM2B and TXN2 and RRM1 and RRM2 | -
(arm) | dATP + glucose => pmet_HMR_4487 | cytosol | - | HKDC1 or HK1 or HK2 or HK3 | -
(No1) | 2.7503e-06 prot_Q2TB90 + pmet_HMR_4487 => dADP + glucose-6-phosphate + H+ | cytosol | - | HKDC1 | -
(arm) | dADP + H+ + PEP => pmet_HMR_4421 | cytosol | - | PKM or PKLR | -
(No1) | 2.3501e-07 prot_P14618 + pmet_HMR_4421 => dATP + pyruvate | cytosol | - | PKM | -
(arm) | dATP + fructose => pmet_HMR_4489 | cytosol | - | HKDC1 or HK1 or HK2 or HK3 | -
(No1) | 2.7503e-06 prot_Q2TB90 + pmet_HMR_4489 => dADP + fructose-6-phosphate + H+ | cytosol | - | HKDC1 | -
(arm) | ADP + dADP => pmet_HMR_4480 | cytosol | - | AK2 or ACADVL or AK6 or ACOX3 or AK1 or ACADM or AK7 or AK3 or ACAD8 or AK5 or AK9 or AK4 or AK8 or ACAD9 | -
(No1) | 3.5476e-07 prot_P54819 + pmet_HMR_4480 => ATP + dAMP | cytosol | - | AK2 | -
(arm) | dAMP + H2O => pmet_HMR_4632 | cytosol | - | ACP3 or NT5C2 or NT5C1A or NT5C3A or NT5C or NT5E or NT5C3B or RBAK or NT5C1B or NT5M or NT5C1B-RDH14 | -
(No1) | 9.6117e-07 prot_P15309 + pmet_HMR_4632 => deoxyadenosine + Pi | cytosol | - | ACP3 | -
(No2) | 9.6117e-07 prot_P49902 + pmet_HMR_4632 => deoxyadenosine + Pi | cytosol | - | NT5C2 | -
(No3) | 9.6117e-07 prot_Q9BXI3 + pmet_HMR_4632 => deoxyadenosine + Pi | cytosol | - | NT5C1A | -
(No4) | 9.6117e-07 prot_Q9H0P0 + pmet_HMR_4632 => deoxyadenosine + Pi | cytosol | - | NT5C3A | -
(No5) | 2.8607e-07 prot_Q8TCD5 + pmet_HMR_4632 => deoxyadenosine + Pi | cytosol | - | NT5C | -
(No6) | 9.6117e-07 prot_P21589 + pmet_HMR_4632 => deoxyadenosine + Pi | cytosol | - | NT5E | -
(No7) | 9.6117e-07 prot_Q969T7 + pmet_HMR_4632 => deoxyadenosine + Pi | cytosol | - | NT5C3B | -
(No8) | 2.8607e-07 prot_Q9NYW8 + pmet_HMR_4632 => deoxyadenosine + Pi | cytosol | - | RBAK | -
(No9) | 9.6117e-07 prot_Q96P26 + pmet_HMR_4632 => deoxyadenosine + Pi | cytosol | - | NT5C1B | -
(No10) | 2.8607e-07 prot_Q9NPB1 + pmet_HMR_4632 => deoxyadenosine + Pi | cytosol | - | NT5M | -
(reversible) (arm) | ATP + dAMP => pmet_HMR_4480_REV | cytosol | - | AK2 or ACADVL or AK6 or ACOX3 or AK1 or ACADM or AK7 or AK3 or ACAD8 or AK5 or AK9 or AK4 or AK8 or ACAD9 | -
(reversible) (No1) | 3.1584e-07 prot_P54819 + pmet_HMR_4480_REV => ADP + dADP | cytosol | - | AK2 | -
(reversible) (arm) | ATP + dADP => pmet_HMR_4044_REV | cytosol | - | NME1-NME2 or NME3 or NME4 or NME5 or NME7 or NME6 or NME1 or NME2 | -
(reversible) (No1) | 3.1584e-07 prot_Q13232 + pmet_HMR_4044_REV => ADP + dATP | cytosol | - | NME3 | -
(arm) | dATP + mannose => pmet_HMR_4493 | cytosol | - | HKDC1 or HK1 or HK2 or HK3 | -
(No1) | 2.7503e-06 prot_Q2TB90 + pmet_HMR_4493 => dADP + H+ + mannose-6-phosphate | cytosol | - | HKDC1 | -
(No2) | 2.7503e-06 prot_P19367 + pmet_HMR_4493 => dADP + H+ + mannose-6-phosphate | cytosol | - | HK1 | -
(No3) | 2.7503e-06 prot_P52789 + pmet_HMR_4493 => dADP + H+ + mannose-6-phosphate | cytosol | - | HK2 | -
(No4) | 2.7503e-06 prot_P52790 + pmet_HMR_4493 => dADP + H+ + mannose-6-phosphate | cytosol | - | HK3 | -
(arm) | dATP + glucosamine => pmet_HMR_4496 | cytosol | - | HKDC1 or HK1 or HK2 or HK3 | -
(No1) | 2.7503e-06 prot_Q2TB90 + pmet_HMR_4496 => dADP + glucosamine-6-phosphate + H+ | cytosol | - | HKDC1 | -
(No2) | 2.7503e-06 prot_P19367 + pmet_HMR_4496 => dADP + glucosamine-6-phosphate + H+ | cytosol | - | HK1 | -
(No3) | 2.7503e-06 prot_P52789 + pmet_HMR_4496 => dADP + glucosamine-6-phosphate + H+ | cytosol | - | HK2 | -
(No4) | 2.7503e-06 prot_P52790 + pmet_HMR_4496 => dADP + glucosamine-6-phosphate + H+ | cytosol | - | HK3 | -
(arm) | ADP + dATP => pmet_HMR_4044 | cytosol | - | NME1-NME2 or NME3 or NME4 or NME5 or NME7 or NME6 or NME1 or NME2 | -
(No1) | 3.5476e-07 prot_Q13232 + pmet_HMR_4044 => ATP + dADP | cytosol | - | NME3 | -
(No2) | 3.5476e-07 prot_O00746 + pmet_HMR_4044 => ATP + dADP | cytosol | - | NME4 | -
(No3) | 1.055e-07 prot_P56597 + pmet_HMR_4044 => ATP + dADP | cytosol | - | NME5 | -
(No4) | 3.5476e-07 prot_Q9Y5B8 + pmet_HMR_4044 => ATP + dADP | cytosol | - | NME7 | -
(No5) | 3.5476e-07 prot_O75414 + pmet_HMR_4044 => ATP + dADP | cytosol | - | NME6 | -
(No6) | 3.5476e-07 prot_P15531 + pmet_HMR_4044 => ATP + dADP | cytosol | - | NME1 | -
(No7) | 1.055e-07 prot_P22392 + pmet_HMR_4044 => ATP + dADP | cytosol | - | NME2 | -
(reversible) (No2) | 3.1584e-07 prot_O00746 + pmet_HMR_4044_REV => ADP + dATP | cytosol | - | NME4 | -
(reversible) (No3) | 3.1584e-07 prot_P56597 + pmet_HMR_4044_REV => ADP + dATP | cytosol | - | NME5 | -
(reversible) (No4) | 3.1584e-07 prot_Q9Y5B8 + pmet_HMR_4044_REV => ADP + dATP | cytosol | - | NME7 | -
(reversible) (No5) | 3.1584e-07 prot_O75414 + pmet_HMR_4044_REV => ADP + dATP | cytosol | - | NME6 | -
(reversible) (No6) | 3.1584e-07 prot_P15531 + pmet_HMR_4044_REV => ADP + dATP | cytosol | - | NME1 | -
(reversible) (No7) | 3.1584e-07 prot_P22392 + pmet_HMR_4044_REV => ADP + dATP | cytosol | - | NME2 | -
(reversible) (No2) | 6.825e-06 prot_P49748 + pmet_HMR_4480_REV => ADP + dADP | cytosol | - | ACADVL | -
(reversible) (No3) | 3.1584e-07 prot_Q9Y3D8 + pmet_HMR_4480_REV => ADP + dADP | cytosol | - | AK6 | -
(reversible) (No4) | 8.0051e-05 prot_O15254 + pmet_HMR_4480_REV => ADP + dADP | cytosol | - | ACOX3 | -
(reversible) (No5) | 3.1584e-07 prot_P00568 + pmet_HMR_4480_REV => ADP + dADP | cytosol | - | AK1 | -
(reversible) (No6) | 1.4468e-05 prot_P11310 + pmet_HMR_4480_REV => ADP + dADP | cytosol | - | ACADM | -
(reversible) (No7) | 3.1584e-07 prot_Q96M32 + pmet_HMR_4480_REV => ADP + dADP | cytosol | - | AK7 | -
(reversible) (No8) | 3.1584e-07 prot_Q9UIJ7 + pmet_HMR_4480_REV => ADP + dADP | cytosol | - | AK3 | -
(reversible) (No9) | 2.8637e-08 prot_Q9UKU7 + pmet_HMR_4480_REV => ADP + dADP | cytosol | - | ACAD8 | -
(reversible) (No10) | 3.1584e-07 prot_Q9Y6K8 + pmet_HMR_4480_REV => ADP + dADP | cytosol | - | AK5 | -
(reversible) (No11) | 3.1584e-07 prot_Q5TCS8 + pmet_HMR_4480_REV => ADP + dADP | cytosol | - | AK9 | -
(reversible) (No12) | 3.1584e-07 prot_P27144 + pmet_HMR_4480_REV => ADP + dADP | cytosol | - | AK4 | -
(reversible) (No13) | 3.1584e-07 prot_Q96MA6 + pmet_HMR_4480_REV => ADP + dADP | cytosol | - | AK8 | -
(reversible) (No14) | 2.8637e-08 prot_Q9H845 + pmet_HMR_4480_REV => ADP + dADP | cytosol | - | ACAD9 | -
(No2) | pmet_HMR_4480 + 6.825e-06 prot_P49748 => ATP + dAMP | cytosol | - | ACADVL | -
(No3) | 3.5476e-07 prot_Q9Y3D8 + pmet_HMR_4480 => ATP + dAMP | cytosol | - | AK6 | -
(No4) | pmet_HMR_4480 + 8.0051e-05 prot_O15254 => ATP + dAMP | cytosol | - | ACOX3 | -
(No5) | 3.5476e-07 prot_P00568 + pmet_HMR_4480 => ATP + dAMP | cytosol | - | AK1 | -
(No6) | 1.4468e-05 prot_P11310 + pmet_HMR_4480 => ATP + dAMP | cytosol | - | ACADM | -
(No7) | 3.5476e-07 prot_Q96M32 + pmet_HMR_4480 => ATP + dAMP | cytosol | - | AK7 | -
(No8) | 3.5476e-07 prot_Q9UIJ7 + pmet_HMR_4480 => ATP + dAMP | cytosol | - | AK3 | -
(No9) | 2.8637e-08 prot_Q9UKU7 + pmet_HMR_4480 => ATP + dAMP | cytosol | - | ACAD8 | -
(No10) | 3.5476e-07 prot_Q9Y6K8 + pmet_HMR_4480 => ATP + dAMP | cytosol | - | AK5 | -
(No11) | 5.5556e-07 prot_Q5TCS8 + pmet_HMR_4480 => ATP + dAMP | cytosol | - | AK9 | -
(No12) | 3.5476e-07 prot_P27144 + pmet_HMR_4480 => ATP + dAMP | cytosol | - | AK4 | -
(No13) | 3.5476e-07 prot_Q96MA6 + pmet_HMR_4480 => ATP + dAMP | cytosol | - | AK8 | -
(No14) | 2.8637e-08 prot_Q9H845 + pmet_HMR_4480 => ATP + dAMP | cytosol | - | ACAD9 | -
(No2) | 2.7503e-06 prot_P19367 + pmet_HMR_4489 => dADP + fructose-6-phosphate + H+ | cytosol | - | HK1 | -
(No3) | 2.7503e-06 prot_P52789 + pmet_HMR_4489 => dADP + fructose-6-phosphate + H+ | cytosol | - | HK2 | -
(No4) | 2.7503e-06 prot_P52790 + pmet_HMR_4489 => dADP + fructose-6-phosphate + H+ | cytosol | - | HK3 | -
(No2) | 2.3501e-07 prot_P30613 + pmet_HMR_4421 => dATP + pyruvate | cytosol | - | PKLR | -
(No2) | 2.7503e-06 prot_P19367 + pmet_HMR_4487 => dADP + glucose-6-phosphate + H+ | cytosol | - | HK1 | -
(No3) | 2.7503e-06 prot_P52789 + pmet_HMR_4487 => dADP + glucose-6-phosphate + H+ | cytosol | - | HK2 | -
(No4) | 2.7503e-06 prot_P52790 + pmet_HMR_4487 => dADP + glucose-6-phosphate + H+ | cytosol | - | HK3 | -
(No2) | pmet_HMR_4611 + 0.00095785 prot_P23921 + 0.00095785 prot_P31350 + 0.00095785 prot_Q7LG56 + 0.00095785 prot_P10599 => dATP + H2O + oxidized thioredoxin | cytosol | - | RRM2B and TXN and RRM1 and RRM2 | -
(arm) | ADP + thioredoxin => pmet_HMR_4612 | cytosol | - | (RRM2B and TXN2 and RRM1 and RRM2) or (RRM2B and TXN and RRM1 and RRM2) | -
(No1) | 0.00095785 prot_P23921 + 0.00095785 prot_P31350 + 0.00095785 prot_Q7LG56 + 0.00095785 prot_Q99757 + pmet_HMR_4612 => dADP + H2O + oxidized thioredoxin | cytosol | - | RRM2B and TXN2 and RRM1 and RRM2 | -
(No2) | 0.00095785 prot_P23921 + 0.00095785 prot_P31350 + 0.00095785 prot_Q7LG56 + 0.00095785 prot_P10599 + pmet_HMR_4612 => dADP + H2O + oxidized thioredoxin | cytosol | - | RRM2B and TXN and RRM1 and RRM2 | -
(arm) | GTP + thioredoxin => pmet_HMR_4614 | cytosol | - | (RRM2B and TXN2 and RRM1 and RRM2) or (RRM2B and TXN and RRM1 and RRM2) | -
(No1) | 0.00095785 prot_P23921 + 0.00095785 prot_P31350 + 0.00095785 prot_Q7LG56 + 0.00095785 prot_Q99757 + pmet_HMR_4614 => dGTP + H2O + oxidized thioredoxin | cytosol | - | RRM2B and TXN2 and RRM1 and RRM2 | -
(No2) | 0.00095785 prot_P23921 + 0.00095785 prot_P31350 + 0.00095785 prot_Q7LG56 + 0.00095785 prot_P10599 + pmet_HMR_4614 => dGTP + H2O + oxidized thioredoxin | cytosol | - | RRM2B and TXN and RRM1 and RRM2 | -
(arm) | GDP + thioredoxin => pmet_HMR_4615 | cytosol | - | (RRM2B and TXN2 and RRM1 and RRM2) or (RRM2B and TXN and RRM1 and RRM2) | -
(No1) | 0.00095785 prot_P23921 + 0.00095785 prot_P31350 + 0.00095785 prot_Q7LG56 + 0.00095785 prot_Q99757 + pmet_HMR_4615 => dGDP + H2O + oxidized thioredoxin | cytosol | - | RRM2B and TXN2 and RRM1 and RRM2 | -
(No2) | 0.00095785 prot_P23921 + 0.00095785 prot_P31350 + 0.00095785 prot_Q7LG56 + 0.00095785 prot_P10599 + pmet_HMR_4615 => dGDP + H2O + oxidized thioredoxin | cytosol | - | RRM2B and TXN and RRM1 and RRM2 | -
(arm) | CTP + thioredoxin => pmet_HMR_4617 | cytosol | - | (RRM2B and TXN2 and RRM1 and RRM2) or (RRM2B and TXN and RRM1 and RRM2) | -
(No1) | 0.00095785 prot_P23921 + 0.00095785 prot_P31350 + 0.00095785 prot_Q7LG56 + 0.00095785 prot_Q99757 + pmet_HMR_4617 => dCTP + H2O + oxidized thioredoxin | cytosol | - | RRM2B and TXN2 and RRM1 and RRM2 | -
(No2) | 0.00095785 prot_P23921 + 0.00095785 prot_P31350 + 0.00095785 prot_Q7LG56 + 0.00095785 prot_P10599 + pmet_HMR_4617 => dCTP + H2O + oxidized thioredoxin | cytosol | - | RRM2B and TXN and RRM1 and RRM2 | -
(arm) | thioredoxin + UTP => pmet_HMR_4618 | cytosol | - | (RRM2B and TXN2 and RRM1 and RRM2) or (RRM2B and TXN and RRM1 and RRM2) | -
(No1) | 0.00095785 prot_P23921 + 0.00095785 prot_P31350 + 0.00095785 prot_Q7LG56 + 0.00095785 prot_Q99757 + pmet_HMR_4618 => dUTP + H2O + oxidized thioredoxin | cytosol | - | RRM2B and TXN2 and RRM1 and RRM2 | -
(No2) | 0.00095785 prot_P23921 + 0.00095785 prot_P31350 + 0.00095785 prot_Q7LG56 + 0.00095785 prot_P10599 + pmet_HMR_4618 => dUTP + H2O + oxidized thioredoxin | cytosol | - | RRM2B and TXN and RRM1 and RRM2 | -
(arm) | CDP + thioredoxin => pmet_HMR_4619 | cytosol | - | (RRM2B and TXN2 and RRM1 and RRM2) or (RRM2B and TXN and RRM1 and RRM2) | -
(No1) | 0.00095785 prot_P23921 + 0.00095785 prot_P31350 + 0.00095785 prot_Q7LG56 + 0.00095785 prot_Q99757 + pmet_HMR_4619 => dCDP + H2O + oxidized thioredoxin | cytosol | - | RRM2B and TXN2 and RRM1 and RRM2 | -
(No2) | 0.00095785 prot_P23921 + 0.00095785 prot_P31350 + 0.00095785 prot_Q7LG56 + 0.00095785 prot_P10599 + pmet_HMR_4619 => dCDP + H2O + oxidized thioredoxin | cytosol | - | RRM2B and TXN and RRM1 and RRM2 | -
(arm) | thioredoxin + UDP => pmet_HMR_4621 | cytosol | - | (RRM2B and TXN2 and RRM1 and RRM2) or (RRM2B and TXN and RRM1 and RRM2) | -
(No1) | 0.00095785 prot_P23921 + 0.00095785 prot_P31350 + 0.00095785 prot_Q7LG56 + 0.00095785 prot_Q99757 + pmet_HMR_4621 => dUDP + H2O + oxidized thioredoxin | cytosol | - | RRM2B and TXN2 and RRM1 and RRM2 | -
(No2) | 0.00095785 prot_P23921 + 0.00095785 prot_P31350 + 0.00095785 prot_Q7LG56 + 0.00095785 prot_P10599 + pmet_HMR_4621 => dUDP + H2O + oxidized thioredoxin | cytosol | - | RRM2B and TXN and RRM1 and RRM2 | -
(No1) | ATP + glutamine + H2O + N-formyl-GAR + 0.0001634 prot_O15067 => 5-phosphoribosylformylglycinamidine + ADP + glutamate + H+ + Pi | cytosol | - | PFAS | -
(No1) | 5-phosphoribosylformylglycinamidine + ATP + 1.7361e-05 prot_P22102 => ADP + AIR + 2 H+ + Pi | cytosol | - | GART | -
(reversible) (No1) | AIR + CO2 + 1.462e-05 prot_P22234 => 5-phosphoribosyl-4-carboxy-5-aminoimidazole + H+ | cytosol | - | PAICS | -
(No1) | 5-phosphoribosyl-4-carboxy-5-aminoimidazole + H+ + 2.0576e-06 prot_P22234 => AIR + CO2 | cytosol | - | PAICS | -
(No1) | 5-phosphoribosyl-4-carboxy-5-aminoimidazole + aspartate + ATP + 0.00049603 prot_P22234 => ADP + H+ + Pi + SAICAR | cytosol | - | PAICS | -
(arm) | GTP + uridine => pmet_HMR_5301 | cytosol | - | UCK1 or UCK2 or UCKL1 | -
(No1) | pmet_HMR_5301 + 8.6806e-05 prot_Q9HA47 => GDP + H+ + UMP | cytosol | - | UCK1 | -
(No2) | pmet_HMR_5301 + 8.6806e-05 prot_Q9BZX2 => GDP + H+ + UMP | cytosol | - | UCK2 | -
(No3) | pmet_HMR_5301 + 8.6806e-05 prot_Q9NWZ5 => GDP + H+ + UMP | cytosol | - | UCKL1 | -
(arm) | ADP-ribose + H2O => pmet_HMR_7144 | cytosol | - | TRPM2 or NUDT5 or ADPRM or NUDT9 | -
(No1) | pmet_HMR_7144 + 7.9365e-06 prot_O94759 => AMP + 2 H+ + ribose-5-phosphate | cytosol | - | TRPM2 | -
(No2) | pmet_HMR_7144 + 7.9365e-06 prot_Q9UKK9 => AMP + 2 H+ + ribose-5-phosphate | cytosol | - | NUDT5 | -
(No3) | pmet_HMR_7144 + 7.9365e-06 prot_Q3LIE5 => AMP + 2 H+ + ribose-5-phosphate | cytosol | - | ADPRM | -
(No4) | pmet_HMR_7144 + 7.9365e-06 prot_Q9BW91 => AMP + 2 H+ + ribose-5-phosphate | cytosol | - | NUDT9 | -
(No1) | H2O [peroxisome] + hypoxanthine [peroxisome] + O2 [peroxisome] + 9.2593e-06 prot_P47989 [cytosol] => H2O2 [peroxisome] + xanthine [peroxisome] | several | - | XDH | -
(No1) | H2O [peroxisome] + NAD+ [peroxisome] + xanthine [peroxisome] + 1.5154e-05 prot_P47989 [cytosol] => H+ [peroxisome] + NADH [peroxisome] + urate [peroxisome] | several | - | XDH | -
(No1) | H2O [peroxisome] + O2 [peroxisome] + xanthine [peroxisome] + 1.5154e-05 prot_P47989 [cytosol] => H2O2 [peroxisome] + urate [peroxisome] | several | - | XDH | -
(arm) | ADP + GTP => pmet_HMR_4016 | cytosol | - | NME1-NME2 or NME3 or NME4 or NME5 or NME7 or NME6 or NME1 or NME2 | -
(No1) | pmet_HMR_4016 + 3.5476e-07 prot_Q13232 => ATP + GDP | cytosol | - | NME3 | -
(No2) | pmet_HMR_4016 + 3.5476e-07 prot_O00746 => ATP + GDP | cytosol | - | NME4 | -
(No3) | pmet_HMR_4016 + 1.055e-07 prot_P56597 => ATP + GDP | cytosol | - | NME5 | -
(No4) | pmet_HMR_4016 + 3.5476e-07 prot_Q9Y5B8 => ATP + GDP | cytosol | - | NME7 | -
(No5) | pmet_HMR_4016 + 3.5476e-07 prot_O75414 => ATP + GDP | cytosol | - | NME6 | -
(No6) | pmet_HMR_4016 + 3.5476e-07 prot_P15531 => ATP + GDP | cytosol | - | NME1 | -
(No7) | pmet_HMR_4016 + 1.055e-07 prot_P22392 => ATP + GDP | cytosol | - | NME2 | -
(arm) | ADP + GTP => pmet_HMR_4018 | mitochondria | - | NME1-NME2 or NME3 or NME4 or NME5 or NME7 or NME6 or NME1 or NME2 | -
(No1) | 3.5476e-07 prot_Q13232 [cytosol] + pmet_HMR_4018 [mitochondria] => ATP [mitochondria] + GDP [mitochondria] | several | - | NME3 | -
(No2) | 3.5476e-07 prot_O00746 [cytosol] + pmet_HMR_4018 [mitochondria] => ATP [mitochondria] + GDP [mitochondria] | several | - | NME4 | -
(No3) | 1.055e-07 prot_P56597 [cytosol] + pmet_HMR_4018 [mitochondria] => ATP [mitochondria] + GDP [mitochondria] | several | - | NME5 | -
(No4) | 3.5476e-07 prot_Q9Y5B8 [cytosol] + pmet_HMR_4018 [mitochondria] => ATP [mitochondria] + GDP [mitochondria] | several | - | NME7 | -
(No5) | 3.5476e-07 prot_O75414 [cytosol] + pmet_HMR_4018 [mitochondria] => ATP [mitochondria] + GDP [mitochondria] | several | - | NME6 | -
(No6) | 3.5476e-07 prot_P15531 [cytosol] + pmet_HMR_4018 [mitochondria] => ATP [mitochondria] + GDP [mitochondria] | several | - | NME1 | -
(No7) | 1.055e-07 prot_P22392 [cytosol] + pmet_HMR_4018 [mitochondria] => ATP [mitochondria] + GDP [mitochondria] | several | - | NME2 | -
(arm) | ADP + dATP => pmet_HMR_4420 | mitochondria | - | NME1-NME2 or NME3 or NME4 or NME5 or NME7 or NME6 or NME1 or NME2 | -
(No1) | 3.5476e-07 prot_Q13232 [cytosol] + pmet_HMR_4420 [mitochondria] => ATP [mitochondria] + dADP [mitochondria] | several | - | NME3 | -
(No2) | 3.5476e-07 prot_O00746 [cytosol] + pmet_HMR_4420 [mitochondria] => ATP [mitochondria] + dADP [mitochondria] | several | - | NME4 | -
(No3) | 1.055e-07 prot_P56597 [cytosol] + pmet_HMR_4420 [mitochondria] => ATP [mitochondria] + dADP [mitochondria] | several | - | NME5 | -
(No4) | 3.5476e-07 prot_Q9Y5B8 [cytosol] + pmet_HMR_4420 [mitochondria] => ATP [mitochondria] + dADP [mitochondria] | several | - | NME7 | -
(No5) | 3.5476e-07 prot_O75414 [cytosol] + pmet_HMR_4420 [mitochondria] => ATP [mitochondria] + dADP [mitochondria] | several | - | NME6 | -
(No6) | 3.5476e-07 prot_P15531 [cytosol] + pmet_HMR_4420 [mitochondria] => ATP [mitochondria] + dADP [mitochondria] | several | - | NME1 | -
(No7) | 1.055e-07 prot_P22392 [cytosol] + pmet_HMR_4420 [mitochondria] => ATP [mitochondria] + dADP [mitochondria] | several | - | NME2 | -
(arm) | ADP + dGTP => pmet_HMR_4572 | mitochondria | - | NME1-NME2 or NME3 or NME4 or NME5 or NME7 or NME6 or NME1 or NME2 | -
(No1) | 3.5476e-07 prot_Q13232 [cytosol] + pmet_HMR_4572 [mitochondria] => ATP [mitochondria] + dGDP [mitochondria] | several | - | NME3 | -
(No2) | 3.5476e-07 prot_O00746 [cytosol] + pmet_HMR_4572 [mitochondria] => ATP [mitochondria] + dGDP [mitochondria] | several | - | NME4 | -
(No3) | 1.055e-07 prot_P56597 [cytosol] + pmet_HMR_4572 [mitochondria] => ATP [mitochondria] + dGDP [mitochondria] | several | - | NME5 | -
(No4) | 3.5476e-07 prot_Q9Y5B8 [cytosol] + pmet_HMR_4572 [mitochondria] => ATP [mitochondria] + dGDP [mitochondria] | several | - | NME7 | -
(No5) | 3.5476e-07 prot_O75414 [cytosol] + pmet_HMR_4572 [mitochondria] => ATP [mitochondria] + dGDP [mitochondria] | several | - | NME6 | -
(No6) | 3.5476e-07 prot_P15531 [cytosol] + pmet_HMR_4572 [mitochondria] => ATP [mitochondria] + dGDP [mitochondria] | several | - | NME1 | -
(No7) | 1.055e-07 prot_P22392 [cytosol] + pmet_HMR_4572 [mitochondria] => ATP [mitochondria] + dGDP [mitochondria] | several | - | NME2 | -
3'-Nucleotidase (AMP), Lysosomal (arm) | H2O + 3-Adenosine Monophosphate => pmet_3NTD7l | lysosome | - | ACP3 or ACP5 or ACP2 or ACP6 | -
3'-Nucleotidase (AMP), Lysosomal (No1) | 9.6117e-07 prot_P15309 [cytosol] + pmet_3NTD7l [lysosome] => adenosine [lysosome] + Pi [lysosome] | several | - | ACP3 | -
3'-Nucleotidase (AMP), Lysosomal (No2) | 1.1574e-06 prot_P13686 [cytosol] + pmet_3NTD7l [lysosome] => adenosine [lysosome] + Pi [lysosome] | several | - | ACP5 | -
3'-Nucleotidase (AMP), Lysosomal (No3) | 1.1574e-06 prot_P11117 [cytosol] + pmet_3NTD7l [lysosome] => adenosine [lysosome] + Pi [lysosome] | several | - | ACP2 | -
3'-Nucleotidase (AMP), Lysosomal (No4) | 1.1574e-06 prot_Q9NPH0 [cytosol] + pmet_3NTD7l [lysosome] => adenosine [lysosome] + Pi [lysosome] | several | - | ACP6 | -
(No1) | H+ + 5-Hydroxy-2-oxo-4-ureido-2,5-dihydro-1H-imidazole-5-carboxylate + 2.0576e-06 prot_A6NGE7 => allantoin + CO2 | cytosol | - | URAD | -
(reversible) (arm) | AMP + ATP => pmet_HMR_4002_REV | cytosol | - | AK2 or AK6 or AK1 or AK7 or AK3 or AK5 or AK9 or AK4 or AK8 or TAF9 | -
(reversible) (No1) | 3.1584e-07 prot_P54819 + pmet_HMR_4002_REV => 2 ADP | cytosol | - | AK2 | -
(reversible) (No2) | 3.1584e-07 prot_Q9Y3D8 + pmet_HMR_4002_REV => 2 ADP | cytosol | - | AK6 | -
(reversible) (No3) | 3.1584e-07 prot_P00568 + pmet_HMR_4002_REV => 2 ADP | cytosol | - | AK1 | -
(reversible) (No4) | 3.1584e-07 prot_Q96M32 + pmet_HMR_4002_REV => 2 ADP | cytosol | - | AK7 | -
(reversible) (No5) | 3.1584e-07 prot_Q9UIJ7 + pmet_HMR_4002_REV => 2 ADP | cytosol | - | AK3 | -
(reversible) (No6) | 3.1584e-07 prot_Q9Y6K8 + pmet_HMR_4002_REV => 2 ADP | cytosol | - | AK5 | -
(reversible) (No7) | 5.5556e-07 prot_Q5TCS8 + pmet_HMR_4002_REV => 2 ADP | cytosol | - | AK9 | -
(reversible) (No8) | 3.1584e-07 prot_P27144 + pmet_HMR_4002_REV => 2 ADP | cytosol | - | AK4 | -
(reversible) (No9) | 3.1584e-07 prot_Q96MA6 + pmet_HMR_4002_REV => 2 ADP | cytosol | - | AK8 | -
(reversible) (arm) | AMP + ATP => pmet_HMR_4004_REV | mitochondria | - | AK2 or AK6 or AK1 or AK7 or AK3 or AK5 or AK9 or AK4 or AK8 or TAF9 | -
(reversible) (No1) | 3.1584e-07 prot_P54819 [cytosol] + pmet_HMR_4004_REV [mitochondria] => 2 ADP [mitochondria] | several | - | AK2 | -
(reversible) (No2) | 3.1584e-07 prot_Q9Y3D8 [cytosol] + pmet_HMR_4004_REV [mitochondria] => 2 ADP [mitochondria] | several | - | AK6 | -
(reversible) (No3) | 3.1584e-07 prot_P00568 [cytosol] + pmet_HMR_4004_REV [mitochondria] => 2 ADP [mitochondria] | several | - | AK1 | -
(reversible) (No4) | 3.1584e-07 prot_Q96M32 [cytosol] + pmet_HMR_4004_REV [mitochondria] => 2 ADP [mitochondria] | several | - | AK7 | -
(reversible) (No5) | 3.1584e-07 prot_Q9UIJ7 [cytosol] + pmet_HMR_4004_REV [mitochondria] => 2 ADP [mitochondria] | several | - | AK3 | -
(reversible) (No6) | 3.1584e-07 prot_Q9Y6K8 [cytosol] + pmet_HMR_4004_REV [mitochondria] => 2 ADP [mitochondria] | several | - | AK5 | -
(reversible) (No7) | 5.5556e-07 prot_Q5TCS8 [cytosol] + pmet_HMR_4004_REV [mitochondria] => 2 ADP [mitochondria] | several | - | AK9 | -
(reversible) (No8) | 3.1584e-07 prot_P27144 [cytosol] + pmet_HMR_4004_REV [mitochondria] => 2 ADP [mitochondria] | several | - | AK4 | -
(reversible) (No9) | 3.1584e-07 prot_Q96MA6 [cytosol] + pmet_HMR_4004_REV [mitochondria] => 2 ADP [mitochondria] | several | - | AK8 | -
(reversible) (arm) | ATP + GDP => pmet_HMR_4016_REV | cytosol | - | NME1-NME2 or NME3 or NME4 or NME5 or NME7 or NME6 or NME1 or NME2 | -
(reversible) (No1) | 3.1584e-07 prot_Q13232 + pmet_HMR_4016_REV => ADP + GTP | cytosol | - | NME3 | -
(reversible) (No2) | 3.1584e-07 prot_O00746 + pmet_HMR_4016_REV => ADP + GTP | cytosol | - | NME4 | -
(reversible) (No3) | 3.1584e-07 prot_P56597 + pmet_HMR_4016_REV => ADP + GTP | cytosol | - | NME5 | -
(reversible) (No4) | 3.1584e-07 prot_Q9Y5B8 + pmet_HMR_4016_REV => ADP + GTP | cytosol | - | NME7 | -
(reversible) (No5) | 3.1584e-07 prot_O75414 + pmet_HMR_4016_REV => ADP + GTP | cytosol | - | NME6 | -
(reversible) (No6) | 3.1584e-07 prot_P15531 + pmet_HMR_4016_REV => ADP + GTP | cytosol | - | NME1 | -
(reversible) (No7) | 3.1584e-07 prot_P22392 + pmet_HMR_4016_REV => ADP + GTP | cytosol | - | NME2 | -
(reversible) (arm) | ATP + GDP => pmet_HMR_4018_REV | mitochondria | - | NME1-NME2 or NME3 or NME4 or NME5 or NME7 or NME6 or NME1 or NME2 | -
(reversible) (No1) | 3.1584e-07 prot_Q13232 [cytosol] + pmet_HMR_4018_REV [mitochondria] => ADP [mitochondria] + GTP [mitochondria] | several | - | NME3 | -
(reversible) (No2) | 3.1584e-07 prot_O00746 [cytosol] + pmet_HMR_4018_REV [mitochondria] => ADP [mitochondria] + GTP [mitochondria] | several | - | NME4 | -
(reversible) (No3) | 3.1584e-07 prot_P56597 [cytosol] + pmet_HMR_4018_REV [mitochondria] => ADP [mitochondria] + GTP [mitochondria] | several | - | NME5 | -
(reversible) (No4) | 3.1584e-07 prot_Q9Y5B8 [cytosol] + pmet_HMR_4018_REV [mitochondria] => ADP [mitochondria] + GTP [mitochondria] | several | - | NME7 | -
(reversible) (No5) | 3.1584e-07 prot_O75414 [cytosol] + pmet_HMR_4018_REV [mitochondria] => ADP [mitochondria] + GTP [mitochondria] | several | - | NME6 | -
(reversible) (No6) | 3.1584e-07 prot_P15531 [cytosol] + pmet_HMR_4018_REV [mitochondria] => ADP [mitochondria] + GTP [mitochondria] | several | - | NME1 | -
(reversible) (No7) | 3.1584e-07 prot_P22392 [cytosol] + pmet_HMR_4018_REV [mitochondria] => ADP [mitochondria] + GTP [mitochondria] | several | - | NME2 | -
(arm) | glucose + ITP => pmet_HMR_4486 | cytosol | - | HKDC1 or HK1 or HK2 or HK3 | -
(No1) | 2.7503e-06 prot_Q2TB90 + pmet_HMR_4486 => glucose-6-phosphate + H+ + IDP | cytosol | - | HKDC1 | -
(reversible) (arm) | ATP + IDP => pmet_HMR_4291_REV | cytosol | - | NME1-NME2 or NME3 or NME4 or NME5 or NME7 or NME6 or NME1 or NME2 | -
(reversible) (No1) | 3.1584e-07 prot_Q13232 + pmet_HMR_4291_REV => ADP + ITP | cytosol | - | NME3 | -
(arm) | fructose + ITP => pmet_HMR_4488 | cytosol | - | HKDC1 or HK1 or HK2 or HK3 | -
(No1) | 2.7503e-06 prot_Q2TB90 + pmet_HMR_4488 => fructose-6-phosphate + H+ + IDP | cytosol | - | HKDC1 | -
(No2) | 2.7503e-06 prot_P19367 + pmet_HMR_4488 => fructose-6-phosphate + H+ + IDP | cytosol | - | HK1 | -
(No3) | 2.7503e-06 prot_P52789 + pmet_HMR_4488 => fructose-6-phosphate + H+ + IDP | cytosol | - | HK2 | -
(No4) | 2.7503e-06 prot_P52790 + pmet_HMR_4488 => fructose-6-phosphate + H+ + IDP | cytosol | - | HK3 | -
(arm) | ITP + mannose => pmet_HMR_4492 | cytosol | - | HKDC1 or HK1 or HK2 or HK3 | -
(No1) | 2.7503e-06 prot_Q2TB90 + pmet_HMR_4492 => H+ + IDP + mannose-6-phosphate | cytosol | - | HKDC1 | -
(No2) | 2.7503e-06 prot_P19367 + pmet_HMR_4492 => H+ + IDP + mannose-6-phosphate | cytosol | - | HK1 | -
(No3) | 2.7503e-06 prot_P52789 + pmet_HMR_4492 => H+ + IDP + mannose-6-phosphate | cytosol | - | HK2 | -
(No4) | 2.7503e-06 prot_P52790 + pmet_HMR_4492 => H+ + IDP + mannose-6-phosphate | cytosol | - | HK3 | -
(arm) | glucosamine + ITP => pmet_HMR_4495 | cytosol | - | HKDC1 or HK1 or HK2 or HK3 | -
(No1) | 2.7503e-06 prot_Q2TB90 + pmet_HMR_4495 => glucosamine-6-phosphate + H+ + IDP | cytosol | - | HKDC1 | -
(No2) | 2.7503e-06 prot_P19367 + pmet_HMR_4495 => glucosamine-6-phosphate + H+ + IDP | cytosol | - | HK1 | -
(No3) | 2.7503e-06 prot_P52789 + pmet_HMR_4495 => glucosamine-6-phosphate + H+ + IDP | cytosol | - | HK2 | -
(No4) | 2.7503e-06 prot_P52790 + pmet_HMR_4495 => glucosamine-6-phosphate + H+ + IDP | cytosol | - | HK3 | -
(arm) | ADP + ITP => pmet_HMR_4291 | cytosol | - | NME1-NME2 or NME3 or NME4 or NME5 or NME7 or NME6 or NME1 or NME2 | -
(No1) | 3.5476e-07 prot_Q13232 + pmet_HMR_4291 => ATP + IDP | cytosol | - | NME3 | -
(No2) | 3.5476e-07 prot_O00746 + pmet_HMR_4291 => ATP + IDP | cytosol | - | NME4 | -
(No3) | 1.055e-07 prot_P56597 + pmet_HMR_4291 => ATP + IDP | cytosol | - | NME5 | -
(No4) | 3.5476e-07 prot_Q9Y5B8 + pmet_HMR_4291 => ATP + IDP | cytosol | - | NME7 | -
(No5) | 3.5476e-07 prot_O75414 + pmet_HMR_4291 => ATP + IDP | cytosol | - | NME6 | -
(No6) | 3.5476e-07 prot_P15531 + pmet_HMR_4291 => ATP + IDP | cytosol | - | NME1 | -
(No7) | 1.055e-07 prot_P22392 + pmet_HMR_4291 => ATP + IDP | cytosol | - | NME2 | -
(reversible) (No2) | 3.1584e-07 prot_O00746 + pmet_HMR_4291_REV => ADP + ITP | cytosol | - | NME4 | -
(reversible) (No3) | 3.1584e-07 prot_P56597 + pmet_HMR_4291_REV => ADP + ITP | cytosol | - | NME5 | -
(reversible) (No4) | 3.1584e-07 prot_Q9Y5B8 + pmet_HMR_4291_REV => ADP + ITP | cytosol | - | NME7 | -
(reversible) (No5) | 3.1584e-07 prot_O75414 + pmet_HMR_4291_REV => ADP + ITP | cytosol | - | NME6 | -
(reversible) (No6) | 3.1584e-07 prot_P15531 + pmet_HMR_4291_REV => ADP + ITP | cytosol | - | NME1 | -
(reversible) (No7) | 3.1584e-07 prot_P22392 + pmet_HMR_4291_REV => ADP + ITP | cytosol | - | NME2 | -
(No2) | 2.7503e-06 prot_P19367 + pmet_HMR_4486 => glucose-6-phosphate + H+ + IDP | cytosol | - | HK1 | -
(No3) | 2.7503e-06 prot_P52789 + pmet_HMR_4486 => glucose-6-phosphate + H+ + IDP | cytosol | - | HK2 | -
(No4) | 2.7503e-06 prot_P52790 + pmet_HMR_4486 => glucose-6-phosphate + H+ + IDP | cytosol | - | HK3 | -
(arm) | H2O2 + urate => pmet_HMR_6603 | extracellular | - | PRDX6 or EPX or PXDN or PXDNL or LPO | -
(No1) | 6.4152e-06 prot_P30041 [cytosol] + pmet_HMR_6603 [extracellular] => alloxan [extracellular] + 2 H+ [extracellular] + urea [extracellular] | several | - | PRDX6 | -
(reversible) (arm) | alloxan + 2 H+ + urea => pmet_HMR_6603_REV | extracellular | - | PRDX6 or EPX or PXDN or PXDNL or LPO | -
(reversible) (No1) | 6.4152e-06 prot_P30041 [cytosol] + pmet_HMR_6603_REV [extracellular] => H2O2 [extracellular] + urate [extracellular] | several | - | PRDX6 | -
(reversible) (No2) | 2.0425e-05 prot_P11678 [cytosol] + pmet_HMR_6603_REV [extracellular] => H2O2 [extracellular] + urate [extracellular] | several | - | EPX | -
(reversible) (No3) | 2.0425e-05 prot_Q92626 [cytosol] + pmet_HMR_6603_REV [extracellular] => H2O2 [extracellular] + urate [extracellular] | several | - | PXDN | -
(reversible) (No4) | 2.0425e-05 prot_A1KZ92 [cytosol] + pmet_HMR_6603_REV [extracellular] => H2O2 [extracellular] + urate [extracellular] | several | - | PXDNL | -
(reversible) (No5) | 2.0425e-05 prot_P22079 [cytosol] + pmet_HMR_6603_REV [extracellular] => H2O2 [extracellular] + urate [extracellular] | several | - | LPO | -
(No2) | 2.0425e-05 prot_P11678 [cytosol] + pmet_HMR_6603 [extracellular] => alloxan [extracellular] + 2 H+ [extracellular] + urea [extracellular] | several | - | EPX | -
(No3) | 2.0425e-05 prot_Q92626 [cytosol] + pmet_HMR_6603 [extracellular] => alloxan [extracellular] + 2 H+ [extracellular] + urea [extracellular] | several | - | PXDN | -
(No4) | 2.0425e-05 prot_A1KZ92 [cytosol] + pmet_HMR_6603 [extracellular] => alloxan [extracellular] + 2 H+ [extracellular] + urea [extracellular] | several | - | PXDNL | -
(No5) | 2.0425e-05 prot_P22079 [cytosol] + pmet_HMR_6603 [extracellular] => alloxan [extracellular] + 2 H+ [extracellular] + urea [extracellular] | several | - | LPO | -
Peroxidase (No1) | H2O2 [nucleus] + urate [nucleus] + 8.6806e-07 prot_P05164 [cytosol] => 2 H+ [nucleus] + urea [nucleus] + alloxan [nucleus] | several | - | MPO | -
Peroxidase (reversible) (No1) | 2 H+ [nucleus] + urea [nucleus] + alloxan [nucleus] + 8.6806e-07 prot_P05164 [cytosol] => H2O2 [nucleus] + urate [nucleus] | several | - | MPO | -

Subsystem: Purine metabolism